Pathway: Arginine and proline metabolism - Thioclava electrotropha
KEGG pathway tec00330
Organism: Thioclava electrotropha (Prokaryotes > Bacteria > Alphaproteobacteria > Thioclava)
Projected from a reference pathway through KEGG orthologs, so not all of it need apply to this organism.
Class: Metabolism > Amino acid metabolism

## Proline biosynthesis, glutamate => proline (module M00015, complete in this genome)
Step 1: L-Glutamate => L-Glutamyl 5-phosphate. ATP + L-Glutamate <=> ADP + L-Glutamyl 5-phosphate (R00239, EC 2.7.2.11). Catalysed by glutamate 5-kinase: AKL02_012460.
Step 2: L-Glutamyl 5-phosphate => L-Glutamate 5-semialdehyde. L-Glutamate 5-semialdehyde + Orthophosphate + NADP+ <=> L-Glutamyl 5-phosphate + NADPH + H+ (R03313, EC 1.2.1.41). Catalysed by glutamate-5-semialdehyde dehydrogenase: AKL02_009240.
Step 3: L-Glutamate 5-semialdehyde <=> (S)-1-Pyrroline-5-carboxylate. L-Glutamate 5-semialdehyde <=> (S)-1-Pyrroline-5-carboxylate + H2O (R03314). Non-enzymatic.
Step 4: (S)-1-Pyrroline-5-carboxylate <=> L-Proline. L-Proline + NADP+ <=> (S)-1-Pyrroline-5-carboxylate + NADPH + H+ (R01251, EC 1.5.1.2). Catalysed by pyrroline-5-carboxylate reductase: AKL02_005675, AKL02_014375, AKL02_020930.

## Proline degradation, proline => glutamate (module M00970, complete in this genome)
Step 1: L-Proline => (S)-1-Pyrroline-5-carboxylate. L-Proline + Quinone <=> (S)-1-Pyrroline-5-carboxylate + Hydroquinone (R01253, EC 1.5.5.2). Catalysed by RHH-type transcriptional regulator, proline utilization regulon repressor / proline dehydrogenase / delta 1-pyrroline-5-carboxylate dehydrogenase: putA (AKL02_011415).
Step 2: (S)-1-Pyrroline-5-carboxylate <=> L-Glutamate 5-semialdehyde. L-Glutamate 5-semialdehyde <=> (S)-1-Pyrroline-5-carboxylate + H2O (R03314). Non-enzymatic.
Step 3: L-Glutamate 5-semialdehyde => L-Glutamate. L-Glutamate 5-semialdehyde + NADP+ + H2O <=> L-Glutamate + NADPH + H+ (R13148, EC 1.2.1.88). Catalysed by RHH-type transcriptional regulator, proline utilization regulon repressor / proline dehydrogenase / delta 1-pyrroline-5-carboxylate dehydrogenase: putA.

## Polyamine biosynthesis, arginine => agmatine => putrescine => spermidine (module M00133, partly present)
Step 1: L-Arginine => Agmatine. L-Arginine <=> Agmatine + CO2 (R00566, EC 4.1.1.19). Catalysed by arginine decarboxylase: AKL02_014230.
Step 2: Agmatine => Putrescine. Agmatine + H2O <=> Putrescine + Urea (R01157, EC 3.5.3.11). Catalysed by agmatinase: speB (AKL02_009635), speB (AKL02_011925), AKL02_019725.
Step 3: New starting compound: S-Adenosyl-L-methionine => S-Adenosylmethioninamine. Reaction R00178. No gene is listed for this step.
Step 4: S-Adenosylmethioninamine + Putrescine => Spermidine. Reaction R01920. No gene is listed for this step.

## GABA biosynthesis, eukaryotes, putrescine => GABA (module M00135, partly present)
Step 1: Putrescine => N-Acetylputrescine. Reaction R01156. No gene is listed for this step.
Step 2: N-Acetylputrescine => N4-Acetylaminobutanal. N-Acetylputrescine + H2O + Oxygen <=> N4-Acetylaminobutanal + Ammonia + Hydrogen peroxide (R04025, EC 1.4.3.4). Catalysed by monoamine oxidase: AKL02_004590.
Step 3: N4-Acetylaminobutanal => 4-Acetamidobutanoate. N4-Acetylaminobutanal + NAD+ + H2O <=> 4-Acetamidobutanoate + NADH + H+ (R05050, EC 1.2.1.3). Catalysed by aldehyde dehydrogenase (NAD+): AKL02_001860, AKL02_006145, AKL02_014110, AKL02_018940.
Step 4: 4-Acetamidobutanoate => 4-Aminobutanoate. Reaction R01987. No gene is listed for this step.

## Further reactions
gamma-L-Glutamylputrescine => gamma-Glutamyl-gamma-aminobutyraldehyde. gamma-L-Glutamylputrescine + H2O + Oxygen <=> gamma-Glutamyl-gamma-aminobutyraldehyde + Ammonia + Hydrogen peroxide (R07415, EC 1.4.3.-). Catalysed by gamma-glutamylputrescine oxidase: AKL02_013755, AKL02_016205.
(S)-1-Pyrroline-5-carboxylate <=> L-Proline. L-Proline + NAD+ <=> (S)-1-Pyrroline-5-carboxylate + NADH + H+ (R01248, EC 1.5.1.2). Catalysed by pyrroline-5-carboxylate reductase: AKL02_005675, AKL02_014375, AKL02_020930.
L-Arginine => L-Ornithine. L-Arginine + H2O <=> L-Ornithine + Urea (R00551, EC 3.5.3.1). Catalysed by arginase: rocF (AKL02_013745).
4-Guanidinobutanamide => 4-Guanidinobutanoate. 4-Guanidinobutanamide + H2O <=> 4-Guanidinobutanoate + Ammonia (R03180, EC 3.5.1.4). Catalysed by amidase: AKL02_001640.
4-Aminobutyraldehyde => 4-Aminobutanoate. 4-Aminobutyraldehyde + NADP+ + H2O <=> 4-Aminobutanoate + NADPH + H+ (R01986, EC 1.2.1.3). Catalysed by aldehyde dehydrogenase (NAD+): AKL02_001860, AKL02_006145, AKL02_014110, AKL02_018940.
4-Aminobutyraldehyde => 4-Aminobutanoate. 4-Aminobutyraldehyde + NAD+ + H2O <=> 4-Aminobutanoate + NADH + H+ (R02549, EC 1.2.1.3). Catalysed by aldehyde dehydrogenase (NAD+): AKL02_001860, AKL02_006145, AKL02_014110, AKL02_018940.
Carboxyspermidine => Spermidine. Carboxyspermidine <=> Spermidine + CO2 (R09081, EC 4.1.1.96). Catalysed by carboxynorspermidine decarboxylase: nspC (AKL02_000350).
Creatine => Urea + Sarcosine. Creatine + H2O <=> Sarcosine + Urea (R01566, EC 3.5.3.3). Catalysed by creatinase: AKL02_009330.
Creatinine <=> Creatine. Creatinine + H2O <=> Creatine (R01884, EC 3.5.2.10). Catalysed by creatinine amidohydrolase: AKL02_016780.
L-Glutamate 5-semialdehyde => L-Glutamate. L-Glutamate 5-semialdehyde + NAD+ + H2O <=> L-Glutamate + NADH + H+ (R00245, EC 1.2.1.88). Catalysed by RHH-type transcriptional regulator, proline utilization regulon repressor / proline dehydrogenase / delta 1-pyrroline-5-carboxylate dehydrogenase: putA.
(S)-1-Pyrroline-5-carboxylate => L-Glutamate. (S)-1-Pyrroline-5-carboxylate + NAD+ + 2 H2O <=> L-Glutamate + NADH + H+ (R00707, EC 1.2.1.88). Catalysed by RHH-type transcriptional regulator, proline utilization regulon repressor / proline dehydrogenase / delta 1-pyrroline-5-carboxylate dehydrogenase: putA.
L-1-Pyrroline-3-hydroxy-5-carboxylate => Hydroxyproline. Hydroxyproline + NAD+ <=> L-1-Pyrroline-3-hydroxy-5-carboxylate + NADH + H+ (R03291, EC 1.5.1.2). Catalysed by pyrroline-5-carboxylate reductase: AKL02_005675, AKL02_014375, AKL02_020930.
L-1-Pyrroline-3-hydroxy-5-carboxylate => Hydroxyproline. Hydroxyproline + NADP+ <=> L-1-Pyrroline-3-hydroxy-5-carboxylate + NADPH + H+ (R03293, EC 1.5.1.2). Catalysed by pyrroline-5-carboxylate reductase: AKL02_005675, AKL02_014375, AKL02_020930.
L-4-Hydroxyglutamate semialdehyde => L-erythro-4-Hydroxyglutamate. L-erythro-4-Hydroxyglutamate + NADH + H+ <=> L-4-Hydroxyglutamate semialdehyde + NAD+ + H2O (R05051, EC 1.2.1.88). Catalysed by RHH-type transcriptional regulator, proline utilization regulon repressor / proline dehydrogenase / delta 1-pyrroline-5-carboxylate dehydrogenase: putA.
L-erythro-4-Hydroxyglutamate => (4R)-4-Hydroxy-2-oxoglutarate. L-erythro-4-Hydroxyglutamate + 2-Oxoglutarate <=> (4R)-4-Hydroxy-2-oxoglutarate + L-Glutamate (R05052, EC 2.6.1.1). Catalysed by aspartate aminotransferase: AKL02_014435; aspartate aminotransferase: AKL02_001425.
L-erythro-4-Hydroxyglutamate => (4R)-4-Hydroxy-2-oxoglutarate. D-Aspartate + (4R)-4-Hydroxy-2-oxoglutarate <=> Oxaloacetate + L-erythro-4-Hydroxyglutamate (R05053, EC 2.6.1.21). Catalysed by D-alanine transaminase: AKL02_016900.
L-1-Pyrroline-3-hydroxy-5-carboxylate => L-erythro-4-Hydroxyglutamate. L-1-Pyrroline-3-hydroxy-5-carboxylate + NAD+ + 2 H2O <=> L-erythro-4-Hydroxyglutamate + NADH + H+ (R04444, EC 1.2.1.88). Catalysed by RHH-type transcriptional regulator, proline utilization regulon repressor / proline dehydrogenase / delta 1-pyrroline-5-carboxylate dehydrogenase: putA.
L-1-Pyrroline-3-hydroxy-5-carboxylate => L-erythro-4-Hydroxyglutamate. L-1-Pyrroline-3-hydroxy-5-carboxylate + NADP+ + 2 H2O <=> L-erythro-4-Hydroxyglutamate + NADPH + H+ (R04445, EC 1.2.1.88). Catalysed by RHH-type transcriptional regulator, proline utilization regulon repressor / proline dehydrogenase / delta 1-pyrroline-5-carboxylate dehydrogenase: putA.
L-Ornithine <=> L-Proline. L-Ornithine <=> L-Proline + Ammonia (R00671, EC 4.3.1.12). Catalysed by ornithine cyclodeaminase: AKL02_013750.
Peptide => L-Proline. Peptide + H2O <=> L-Proline + Peptide (R00135, EC 3.4.11.5). Catalysed by proline iminopeptidase: pip (AKL02_000510).
Carboxynorspermidine => Norspermidine. Carboxynorspermidine <=> Norspermidine + CO2 (R09082, EC 4.1.1.96). Catalysed by carboxynorspermidine decarboxylase: nspC.

## Modules complete in this genome
Proline biosynthesis, glutamate => proline (M00015)
Proline degradation, proline => glutamate (M00970)
